Pathway: Sphingolipid metabolism - Pseudarthrobacter phenanthrenivorans
KEGG pathway apn00600
Organism: Pseudarthrobacter phenanthrenivorans (Prokaryotes > Bacteria > Actinomycetota > Pseudarthrobacter)
Projected from a reference pathway through KEGG orthologs, so not all of it need apply to this organism.
Class: Metabolism > Lipid metabolism

Reactions:
* Digalactosylceramide => Galactosylceramide. Digalactosylceramide + H2O <=> Galactosylceramide + D-Galactose (R04019, EC 3.2.1.22). Catalysed by alpha-galactosidase: Asphe3_33100.
* Lactosylceramide => Glucosylceramide. Lactosylceramide + H2O <=> Glucosylceramide + D-Galactose (R03355, EC 3.2.1.23). Catalysed by beta-galactosidase: Asphe3_37610.
* alpha-D-Galactosyl-(1->4)-beta-D-galactosyl-(1->4)-beta-D-glucosyl-(1<->1)-ceramide => Lactosylceramide. alpha-D-Galactosyl-(1->4)-beta-D-galactosyl-(1->4)-beta-D-glucosyl-(1<->1)-ceramide + H2O <=> D-Galactose + Lactosylceramide (R03618, EC 3.2.1.22). Catalysed by alpha-galactosidase: Asphe3_33100.
